glutamate biosynthesis IV

Organism: Sorghum bicolor
Source: SorghumCyc 1.0.1 (computationally predicted pathway/genome database)

Identifier: GLUGLNSYN-PWY
Synonyms: glutamate biosynthesis from glutamine
Pathway class: Glutamate Biosynthesis
Linked pathways: L-glutamine -> glutamine biosynthesis I
Expected taxonomic range: Embryophyta; Fungi
Evidence: computational

Steps:
1. NADH + α-ketoglutarate + L-glutamine => NAD+ + 2 L-glutamate (EC 1.4.1.14; GLUTAMATE-SYNTHASE-(NADH)-RXN)
   no enzyme is linked to this step in the database

Genes (5): Sb02g041740.1, Sb03g031310.1, Sb04g028610.1, Sb06g032850.1, Sb09g027910.1
